Glutathione biosynthesis in Photobacterium damselae subsp. damselae CIP 102761

Class: Sulfur metabolism. Proteins placed by automatic annotation (unreviewed entries).

Sub-pathway: glutathione from L-cysteine and L-glutamate
Step 1 of 2: glutamate--cysteine ligase (EC 6.3.2.2). Genes: gshA (VDA_001304, D0YVZ9)
  L-cysteine + L-glutamate + ATP = gamma-L-glutamyl-L-cysteine + ADP + phosphate + H(+) [RHEA:13285]
Step 2 of 2: glutathione synthase (EC 6.3.2.3). Genes: gshB (VDA_001235, D0YWJ3), gshB (VDA_000453, D0Z4J5)
  gamma-L-glutamyl-L-cysteine + glycine + ATP = glutathione + ADP + phosphate + H(+) [RHEA:13557]

Not placed at a step:
Other members. Genes: VDA_000419 (D0Z4G3)
